MapMan bin: Protein homeostasis > proteolysis > metallopeptidase activities
Species: Manihot esculenta
Database: MapMan bin assignment (MapMan store resource 540)
Identifier: 19.4.5
Parent bin: Protein homeostasis > proteolysis
Child terms with annotated genes: Protein homeostasis > proteolysis > metallopeptidase activities > M3-class metalloprotease (Thimet) (4); Protein homeostasis > proteolysis > metallopeptidase activities > M8-class metalloprotease (Leishmanolysin) (2); Protein homeostasis > proteolysis > metallopeptidase activities > M10-class metalloprotease (Matrixin) (18); Protein homeostasis > proteolysis > metallopeptidase activities > M16-class metallopeptidase activities (4); Protein homeostasis > proteolysis > metallopeptidase activities > M48-class metallopeptidase activities (3); Protein homeostasis > proteolysis > metallopeptidase activities > aminopeptidase activities (26); Protein homeostasis > proteolysis > metallopeptidase activities > carboxypeptidase activities (8); Protein homeostasis > proteolysis > metallopeptidase activities > FtsH endopeptidase activities (12)

Protein homeostasis > proteolysis > metallopeptidase activities > M3-class metalloprotease (Thimet) (4):
LOC110600246, LOC110628492, manes.12g016600, manes.13g103900

Protein homeostasis > proteolysis > metallopeptidase activities > M8-class metalloprotease (Leishmanolysin) (2):
- LOC110615517 (leishmanolysin)
- LOC110606833 (uncharacterized LOC110606833)

Protein homeostasis > proteolysis > metallopeptidase activities > M10-class metalloprotease (Matrixin) (18):
LOC110617185 manes.s016800 LOC110619036 LOC110602542 manes.s021500 LOC110616172 manes.s020900 LOC110618618 manes.s021200 LOC110619536 LOC110609644 LOC110619037 manes.07g072700 LOC110619408 manes.s021400 manes.s021300 LOC110604781 manes.s021000

Protein homeostasis > proteolysis > metallopeptidase activities > M16-class metallopeptidase activities (4):
- manes.02g211600
- LOC110622795 (insulin-degrading enzyme-like 1, peroxisomal)
- LOC110604164 (zinc protease PQQL-like)
- LOC110620723 (insulin-degrading enzyme-like 1, peroxisomal)

Protein homeostasis > proteolysis > metallopeptidase activities > M48-class metallopeptidase activities (3):
LOC110616286, LOC110601539, LOC110618286

Protein homeostasis > proteolysis > metallopeptidase activities > aminopeptidase activities (26):
LOC110617336 LOC110608975 LOC110625936 manes.11g022800 LOC110609839 manes.s016700 LOC110611333 LOC110624284 manes.s016600 LOC110603445 LOC110630539 LOC110623078 LOC110624845 LOC110617239 LOC110630643 manes.s025200 manes.02g021000 LOC110616385 LOC110605952 LOC110626798 manes.s025100 manes.18g078400 LOC110612160 LOC110622861 LOC110620907
LOC110611332

Protein homeostasis > proteolysis > metallopeptidase activities > carboxypeptidase activities (8):
LOC110606976 LOC110609566 LOC110611888 LOC110616250 LOC110621717 LOC110624498 LOC110624616 LOC110628557

Protein homeostasis > proteolysis > metallopeptidase activities > FtsH endopeptidase activities (12):
LOC110622210, LOC110610088, LOC110615978, LOC110622662, LOC110603725, LOC110609875, LOC110617570, LOC110615695, LOC110608629, LOC110605368, LOC110611215, LOC110606523
